Cell wall biosynthesis in Herbaspirillum huttiense NFYY 53159
Subsystem of AGORA2 Herbaspirillum huttiense NFYY 53159, a genome-scale metabolic model of Herbaspirillum huttiense NFYY 53159, version 2.01. It holds 35 reactions and 23 genes.
Reactions are grouped by the subsystem they have in other AGORA2 strains.

reaction | equation | compartment | EC | gene rule | PMID
Ethanolamine ammonia-lyase | Ethanolamine → Acetaldehyde + Ammonium | cytoplasm | 4.3.1.7 | Herbaspirillum_huttiense_NFYY_53159__.RAST.CDS.2773 or Herbaspirillum_huttiense_NFYY_53159__.RAST.CDS.2772 | -
glucosamine-1-phosphate N-acetyltransferase | Acetyl-CoA + D-Glucosamine 1-phosphate → N-Acetyl-D-glucosamine 1-phosphate + CoA + H+ | cytoplasm | 2.3.1.157 | Herbaspirillum_huttiense_NFYY_53159__.RAST.CDS.4740 and Herbaspirillum_huttiense_NFYY_53159__.RAST.CDS.4740 | -
glutamine synthetase (uaaAgld) | ATP + Ammonium + Undecaprenyl-diphospho-N-acetylmuramoyl-(N-acetylglucosamine)-L-alanyl-D-glutamyl-L-lysyl-D-alanyl-D-alanine → ADP + H+ + phosphate + Undecaprenyl-diphospho-N-acetylmuramoyl-(N-acetylglucosamine)-L-alanyl-D-glutaminyl-L-lysyl-D-alanyl-D-alanine | cytoplasm | 6.3.1.2 | Herbaspirillum_huttiense_NFYY_53159__.RAST.CDS.3328 | -
Hexadecanoyl(palmitoyl)-glycerol-3-phosphate O-acyltransferase | Glycerol 3-phosphate + fa6coa,Iso-C16:0 CoA Isohexadecanoyl-CoA ⇌ 1-hexadecanoyl-sn-glycerol 3-phosphate + CoA | cytoplasm | - | Herbaspirillum_huttiense_NFYY_53159__.RAST.CDS.2056 and Herbaspirillum_huttiense_NFYY_53159__.RAST.CDS.853 | -
phosphoglucosamine mutase | D-Glucosamine 1-phosphate ⇌ D-Glucosamine 6-phosphate | cytoplasm | 5.4.2.10 | Herbaspirillum_huttiense_NFYY_53159__.RAST.CDS.1459 | -
Stearoyl-glycerol-3-phosphate O-acyltransferase | Glycerol 3-phosphate + Stearoyl-CoA (n-C18:0CoA) → 1-octadecanoyl-sn-glycerol 3-phosphate + CoA | cytoplasm | - | Herbaspirillum_huttiense_NFYY_53159__.RAST.CDS.2056 and Herbaspirillum_huttiense_NFYY_53159__.RAST.CDS.853 | -
Tetradecanoyl-CoA(myristoyl)-glycerol-3-phosphate O-acyltransferase | Glycerol 3-phosphate + Tetradecanoyl-CoA (n-C14:0CoA) ⇌ 1-tetradecanoyl-sn-glycerol 3-phosphate + CoA | cytoplasm | - | Herbaspirillum_huttiense_NFYY_53159__.RAST.CDS.2056 and Herbaspirillum_huttiense_NFYY_53159__.RAST.CDS.853 | -
DTDP-4-Dehydrorhamnose 3, 5-Epimerase | dTDP-4-dehydro-6-deoxy-alpha-D-glucose(2-) → dTDP-4-dehydro-6-deoxy-L-mannose(2-) | cytoplasm | 5.1.3.13 | Herbaspirillum_huttiense_NFYY_53159__.RAST.CDS.551 or Herbaspirillum_huttiense_NFYY_53159__.RAST.CDS.4663 | -
myristoyl-lipoteichoic acid synthesis (n=24), linked, N-acetylglucosamine substituted | Myristoyllipoteichoic acid (n=24), linked, unsubstituted + 24 UDP-N-acetyl-alpha-D-glucosamine(2-) ⇌ 24 H+ + Myristoyllipoteichoic acid (n=24), linked, N-acetyl-D-glucosamine + 24 UDP | cytoplasm | 2.7.8.- | Herbaspirillum_huttiense_NFYY_53159__.RAST.CDS.569 | -
palmitoyl-lipoteichoic acid synthesis (n=24), linked, N-acetylglucosamine substituted | Palmitoyllipoteichoic acid (n=24), linked, unsubstituted + 24 UDP-N-acetyl-alpha-D-glucosamine(2-) ⇌ 24 H+ + Palmitoyllipoteichoic acid (n=24), linked, N-acetyl-D-glucosamine + 24 UDP | cytoplasm | 2.7.8.- | Herbaspirillum_huttiense_NFYY_53159__.RAST.CDS.569 | -
stearoyl-lipoteichoic acid synthesis (n=24), linked, N-acetylglucosamine substituted | Stearoyllipoteichoic acid (n=24), linked, unsubstituted + 24 UDP-N-acetyl-alpha-D-glucosamine(2-) ⇌ 24 H+ + Stearoyllipoteichoic acid (n=24), linked, N-acetyl-D-glucosamine + 24 UDP | cytoplasm | 2.7.8.- | Herbaspirillum_huttiense_NFYY_53159__.RAST.CDS.569 | -
anteisopentadecanoyl-lipoteichoic acid synthesis (n=24), linked, N-acetylglucosamine substituted | Anteisopentadecanoyllipoteichoic acid (n=24), linked, unsubstituted + 24 UDP-N-acetyl-alpha-D-glucosamine(2-) ⇌ Anteisopentadecanoyllipoteichoic acid (n=24), linked, N-acetyl-D-glucosamine + 24 H+ + 24 UDP | cytoplasm | 2.7.8.- | Herbaspirillum_huttiense_NFYY_53159__.RAST.CDS.569 | -
anteisoheptadecanoyl-lipoteichoic acid synthesis (n=24), linked, N-acetylglucosamine substituted | Anteisoheptadecanoyllipoteichoic acid (n=24), linked, unsubstituted + 24 UDP-N-acetyl-alpha-D-glucosamine(2-) ⇌ Anteisoheptadecanoyllipoteichoic acid (n=24), linked, N-acetyl-D-glucosamine + 24 H+ + 24 UDP | cytoplasm | 2.7.8.- | Herbaspirillum_huttiense_NFYY_53159__.RAST.CDS.569 | -
isotetradecanoyl-lipoteichoic acid synthesis (n=24), linked, N-acetylglucosamine substituted | Isotetradecanoyllipoteichoic acid (n=24), linked, unsubstituted + 24 UDP-N-acetyl-alpha-D-glucosamine(2-) ⇌ 24 H+ + Isotetradecanoyllipoteichoic acid (n=24), linked, N-acetyl-D-glucosamine + 24 UDP | cytoplasm | 2.7.8.- | Herbaspirillum_huttiense_NFYY_53159__.RAST.CDS.569 | -
isopentadecanoyl-lipoteichoic acid synthesis (n=24), linked, N-acetylglucosamine substituted | Isopentadecanoyllipoteichoic acid (n=24), linked, unsubstituted + 24 UDP-N-acetyl-alpha-D-glucosamine(2-) ⇌ 24 H+ + Isopentadecanoyllipoteichoic acid (n=24), linked, N-acetyl-D-glucosamine + 24 UDP | cytoplasm | 2.7.8.- | Herbaspirillum_huttiense_NFYY_53159__.RAST.CDS.569 | -
isohexadecanoyl-lipoteichoic acid synthesis (n=24), linked, N-acetylglucosamine substituted | Isohexadecanoyllipoteichoic acid (n=24), linked, unsubstituted + 24 UDP-N-acetyl-alpha-D-glucosamine(2-) ⇌ 24 H+ + Isohexadecanoyllipoteichoic acid (n=24), linked, N-acetyl-D-glucosamine + 24 UDP | cytoplasm | 2.7.8.- | Herbaspirillum_huttiense_NFYY_53159__.RAST.CDS.569 | -
isoheptadecanoyl-lipoteichoic acid synthesis (n=24), linked, N-acetylglucosamine substituted | Isoheptadecanoyllipoteichoic acid (n=24), linked, unsubstituted + 24 UDP-N-acetyl-alpha-D-glucosamine(2-) ⇌ 24 H+ + Isoheptadecanoyllipoteichoic acid (n=24), linked, N-acetyl-D-glucosamine + 24 UDP | cytoplasm | 2.7.8.- | Herbaspirillum_huttiense_NFYY_53159__.RAST.CDS.569 | -
Teichoic acid D-alanine substituted export | Peptidoglycan polymer (n-1 subunits) + Prenol-45n teichoic acid-alanine substituted ⇌ glycerol teichoic acid (n=45), linked, D-ala substituted + Undecaprenyl phosphate | cytoplasm | - | Herbaspirillum_huttiense_NFYY_53159__.RAST.CDS.553 and unknown gene | -
UDP-N-acetylglucosamine:undecaprenylphosphate N-acetylglucosamine -1-phosphate transferase | UDP-N-acetyl-alpha-D-glucosamine(2-) + Undecaprenyl phosphate → UMP + Undecaprenyl diphospho N-acetyl-glucosamine | cytoplasm | 2.7.8.33 | Herbaspirillum_huttiense_NFYY_53159__.RAST.CDS.569 | -
phospho-N-acetylmuramoyl-pentapeptide-transferase (gamma-glutamate) | UDP-N-acetylmuramoyl-L-alanyl-gamma-D-glutamyl-L-lysyl-D-alanyl-D-alanine + Undecaprenyl phosphate → Undecaprenyl-diphospho-N-acetylmuramoyl-L-alanyl-gamma-D-glutamyl-L-lysyl-D-alanyl-D-alanine + UMP | cytoplasm | 2.7.8.13 | Herbaspirillum_huttiense_NFYY_53159__.RAST.CDS.363 | -
UDP-N-acetylglucosamine-N-acetylmuramyl-(pentapeptide)pyrophosphoryl-undecaprenol N-acetylglucosamine transferase | Undecaprenyl-diphospho-N-acetylmuramoyl-L-alanyl-gamma-D-glutamyl-L-lysyl-D-alanyl-D-alanine + UDP-N-acetyl-alpha-D-glucosamine(2-) → H+ + Undecaprenyl-diphospho-N-acetylmuramoyl-(N-acetylglucosamine)-L-alanyl-gamma-D-glutamyl-L-lysyl-D-alanyl-D-alanine + UDP | cytoplasm | 2.4.1.227 | Herbaspirillum_huttiense_NFYY_53159__.RAST.CDS.366 | -
glutamine synthetase (uaaGgla) | ATP + Ammonium + Undecaprenyl-diphospho-N-acetylmuramoyl-(N-acetylglucosamine)-L-alanyl-gamma-D-glutamyl-L-lysyl-D-alanyl-D-alanine → ADP + H+ + phosphate + Undecaprenyl-diphospho-N-acetylmuramoyl-(N-acetylglucosamine)-L-alanyl-D-isoglutaminyl-L-lysyl-D-alanyl-D-alanine | cytoplasm | 6.3.1.2 | Herbaspirillum_huttiense_NFYY_53159__.RAST.CDS.3328 | -
phospho-N-acetylmuramoyl-pentapeptide-transferase (meso-2,6-diaminopimelate) | Undecaprenyl phosphate + UDP-N-acetylmuramoyl-L-alanyl-D-glutamyl-meso-2,6-diaminopimeloyl-D-alanyl-D-alanine → Undecaprenyl-diphospho-N-acetylmuramoyl-L-alanyl-D-glutamyl-meso-2,6-diaminopimeloyl-D-alanyl-D-alanine + UMP | cytoplasm | 2.7.8.13 | Herbaspirillum_huttiense_NFYY_53159__.RAST.CDS.363 | -
UDP-N-acetylglucosamine-N-acetylmuramyl-(pentapeptide)pyrophosphoryl-undecaprenol N-acetylglucosamine transferase | UDP-N-acetyl-alpha-D-glucosamine(2-) + Undecaprenyl-diphospho-N-acetylmuramoyl-L-alanyl-D-glutamyl-meso-2,6-diaminopimeloyl-D-alanyl-D-alanine → H+ + Undecaprenyl-diphospho-N-acetylmuramoyl-(N-acetylglucosamine)-L-ala-D-glu-meso-2,6-diaminopimeloyl-D-ala-D-ala + UDP | cytoplasm | 2.4.1.227 | Herbaspirillum_huttiense_NFYY_53159__.RAST.CDS.366 | -
glutamine synthetase (uaagmda) | ATP + Ammonium + Undecaprenyl-diphospho-N-acetylmuramoyl-(N-acetylglucosamine)-L-ala-D-glu-meso-2,6-diaminopimeloyl-D-ala-D-ala → ADP + H+ + phosphate + Undecaprenyl-diphospho-N-acetylmuramoyl-(N-acetylglucosamine)-L-alanyl-D-glutaminyl-meso-2,6-diaminopimeloyl-D-alanyl-D-alanine | cytoplasm | 6.3.1.2 | Herbaspirillum_huttiense_NFYY_53159__.RAST.CDS.3328 | -
Peptidoglycan subunit synthesis | Peptidoglycan polymer (n-1 subunits) + H+ + Undecaprenyl-diphospho-N-acetylmuramoyl-(N-acetylglucosamine)-L-ala-D-glu-meso-2,6-diaminopimeloyl-D-ala-D-ala → Peptidoglycan polymer (n subunits) + CO2 + Undecaprenyl diphosphate | cytoplasm | - | Herbaspirillum_huttiense_NFYY_53159__.RAST.CDS.3127 or Herbaspirillum_huttiense_NFYY_53159__.RAST.CDS.4469 or Herbaspirillum_huttiense_NFYY_53159__.RAST.CDS.1463 | -
undecaprenyl-diphosphatase | H2O + Undecaprenyl diphosphate → H+ + phosphate + Undecaprenyl phosphate | cytoplasm | 3.6.1.27 | Herbaspirillum_huttiense_NFYY_53159__.RAST.CDS.595 or Herbaspirillum_huttiense_NFYY_53159__.RAST.CDS.594 | -
Teichoic acid glucose substituted export | Peptidoglycan polymer (n-1 subunits) + Prenol-45n teichoic acid-glucose substituted ⇌ glycerol teichoic acid (n=45), linked, glucose substituted + Undecaprenyl phosphate | cytoplasm | - | Herbaspirillum_huttiense_NFYY_53159__.RAST.CDS.553 and unknown gene | -
Teichoic acid unsubstituted export | Peptidoglycan polymer (n-1 subunits) + Prenol-45n teichoic acid ⇌ glycerol teichoic acid (n=45), linked, unsubstituted + Undecaprenyl phosphate | cytoplasm | - | Herbaspirillum_huttiense_NFYY_53159__.RAST.CDS.553 and unknown gene | -
UDP-N-acetylenolpyruvoylglucosamine reductase | H+ + NADPH + UDP-N-acetyl-3-O-(1-carboxyvinyl)-D-glucosamine → NADP+ + UDP-N-acetylmuramate | cytoplasm | 1.1.1.158 | Herbaspirillum_huttiense_NFYY_53159__.RAST.CDS.1510 | -
UDP-N-acetylmuramoyl-L-alanine synthetase | L-alanine + ATP + UDP-N-acetylmuramate → ADP + H+ + phosphate + UDP-N-acetylmuramoyl-L-alanine | cytoplasm | 6.3.2.8 | Herbaspirillum_huttiense_NFYY_53159__.RAST.CDS.367 | -
UDP-N-acetylmuramoyl-L-alanyl-D-glutamate synthetase | ATP + D-Glutamate + UDP-N-acetylmuramoyl-L-alanine → ADP + H+ + phosphate + UDP-N-acetylmuramoyl-L-alanyl-D-glutamate | cytoplasm | 6.3.2.9 | Herbaspirillum_huttiense_NFYY_53159__.RAST.CDS.364 | -
UDP-N-acetylmuramoyl-L-alanyl-D-glutamyl-meso-2,6-diaminopimelate synthetase | meso-2,6-Diaminoheptanedioate + ATP + UDP-N-acetylmuramoyl-L-alanyl-D-glutamate → ADP + H+ + phosphate + UDP-N-acetylmuramoyl-L-alanyl-D-gamma-glutamyl-meso-2,6-diaminopimelate | cytoplasm | 6.3.2.13 | Herbaspirillum_huttiense_NFYY_53159__.RAST.CDS.361 | -
UDP-N-acetylmuramoyl-L-alanyl-D-glutamyl-meso-2,6-diaminopimeloyl-D-alanyl-D-alanine synthetase | D-Alanyl-D-alanine + ATP + UDP-N-acetylmuramoyl-L-alanyl-D-gamma-glutamyl-meso-2,6-diaminopimelate → ADP + H+ + phosphate + UDP-N-acetylmuramoyl-L-alanyl-D-glutamyl-meso-2,6-diaminopimeloyl-D-alanyl-D-alanine | cytoplasm | 6.3.2.15 | - | -
Undecaprenyl diphosphate synthase | Farnesyl diphosphate + 8 Isopentenyl diphosphate → 8 Diphosphate + Undecaprenyl diphosphate | cytoplasm | 2.5.1.31 | Herbaspirillum_huttiense_NFYY_53159__.RAST.CDS.2368 | -

Genes: Herbaspirillum_huttiense_NFYY_53159__.RAST.CDS.569, Herbaspirillum_huttiense_NFYY_53159__.RAST.CDS.2773, Herbaspirillum_huttiense_NFYY_53159__.RAST.CDS.2772, Herbaspirillum_huttiense_NFYY_53159__.RAST.CDS.4740, Herbaspirillum_huttiense_NFYY_53159__.RAST.CDS.3328, Herbaspirillum_huttiense_NFYY_53159__.RAST.CDS.2056, Herbaspirillum_huttiense_NFYY_53159__.RAST.CDS.853, Herbaspirillum_huttiense_NFYY_53159__.RAST.CDS.363, Herbaspirillum_huttiense_NFYY_53159__.RAST.CDS.3127, Herbaspirillum_huttiense_NFYY_53159__.RAST.CDS.4469, Herbaspirillum_huttiense_NFYY_53159__.RAST.CDS.1463, Herbaspirillum_huttiense_NFYY_53159__.RAST.CDS.1459, Herbaspirillum_huttiense_NFYY_53159__.RAST.CDS.551, Herbaspirillum_huttiense_NFYY_53159__.RAST.CDS.4663, Herbaspirillum_huttiense_NFYY_53159__.RAST.CDS.553, Herbaspirillum_huttiense_NFYY_53159__.RAST.CDS.361, Herbaspirillum_huttiense_NFYY_53159__.RAST.CDS.366, Herbaspirillum_huttiense_NFYY_53159__.RAST.CDS.364, Herbaspirillum_huttiense_NFYY_53159__.RAST.CDS.367, Herbaspirillum_huttiense_NFYY_53159__.RAST.CDS.1510, Herbaspirillum_huttiense_NFYY_53159__.RAST.CDS.595, Herbaspirillum_huttiense_NFYY_53159__.RAST.CDS.594, Herbaspirillum_huttiense_NFYY_53159__.RAST.CDS.2368